GMP biosynthesis in Paenibacillus durus

Class: Purine metabolism. Proteins placed by automatic annotation (unreviewed entries).

Sub-pathway: GMP from XMP (L-Gln route)
Step 1 of 1: GMP synthase (glutamine-hydrolyzing) (EC 6.3.5.2). Genes: guaA (PDUR_03400, A0A089HGQ8)
  XMP + L-glutamine + ATP + H2O = GMP + L-glutamate + AMP + diphosphate + 2 H(+) [RHEA:11680]
